# Prochlorococcus sp. MIT 0801

Carbohydrate-active enzymes of this genome, by CAZy family (locus or protein name [GenBank protein]).
Taxonomy ID: 1501269
Lineage: cellular organisms; Bacteria; Bacillati; Cyanobacteriota/Melainabacteria group; Cyanobacteriota; Cyanophyceae; Synechococcales; Prochlorococcaceae; Prochlorococcus; unclassified Prochlorococcus
Glycoside Hydrolases (GH) in 7 proteins; GlycosylTransferases (GT) in 28 proteins; Carbohydrate Esterases (CE) in 2 proteins; Carbohydrate-Binding Modules (CBM) in 3 proteins

GH3 (1): EW15_0201 [AIQ96293.1]
GH13 (1): EW15_0931 [AIQ97023.1]
GH57 (1): EW15_1581 [AIQ97673.1]
GH77 (1): EW15_1562 [AIQ97654.1]
GH100 (1): EW15_0434 [AIQ96526.1]
GT2 (6): EW15_2028 [AIQ98120.1]; EW15_2213 [AIQ98305.1]; EW15_0838 [AIQ96930.1]; EW15_0660 (fragment) [AIQ96752.1]; EW15_1728 [AIQ97820.1]; EW15_2183 [AIQ98275.1]
GT4 (7): EW15_2221 [AIQ98313.1]; EW15_2282 [AIQ98374.1]; EW15_1707 [AIQ97799.1]; EW15_0127 [AIQ96219.1]; EW15_1796 [AIQ97888.1]; EW15_2173 [AIQ98265.1]; EW15_1636 [AIQ97728.1]
GT4+GT4+GT4 (1): EW15_2187 [AIQ98279.1]
GT5 (1): EW15_0707 [AIQ96799.1]
GT19 (1): EW15_1818 [AIQ97910.1]
GT28 (1): EW15_0286 [AIQ96378.1]
GT35 (1): EW15_2122 [AIQ98214.1]
GT41 (5): EW15_0541 [AIQ96633.1]; EW15_1673 [AIQ97765.1]; EW15_2194 [AIQ98286.1]; EW15_2195 [AIQ98287.1]; EW15_2039 [AIQ98131.1]
GT81 (1): EW15_0930 [AIQ97022.1]
GT83 (1): EW15_1706 [AIQ97798.1]
GT119 (2): EW15_2099 [AIQ98191.1]; EW15_1909 [AIQ98001.1]
GTnc (1): EW15_0139 [AIQ96231.1]
CE9 (1): EW15_0256 [AIQ96348.1]
CE11 (1): EW15_1821 [AIQ97913.1]
CBM48+GH13 (2): EW15_1806 [AIQ97898.1]; EW15_0681 [AIQ96773.1]
CBM50+CBM50 (1): EW15_0439 [AIQ96531.1]